# Viral life cycle - HIV-1 - Chroicocephalus ridibundus (black-headed gull)
KEGG pathway crid03250
Organism: Chroicocephalus ridibundus (black-headed gull) (Eukaryotes > Animals > Birds > other Neoaves)
Genes are placed on KEGG's reference pathway by orthology. The organism may not use every step.
Only part of this genome's gene assignments is listed here.
Class: Genetic Information Processing > Information processing in viruses

## Interactions and regulation (reference wiring, genes placed by orthology)
- Key: -> activation, -| inhibition, => induced expression, =| repressed expression, --- binding, -+- dissociation, ..> indirect effect, -/- lost interaction, ... state change.
- HGS --- TSG101
- PPIA --- TNPO3
- TNPO3 --- CPSF6/CPSF7
- CPSF6/CPSF7 --- TNPO3
- TNPO3 --- PPIA
- RAN --- XPO1
- AFF4 --- CDK9; CCNT2/CCNT1; ELL2/ELL; MLLT3/MLLT1
- CDK9 phosphorylates NELFA/NELFB/NELFCD and SUPT4H1

## Genes
- FURIN (134520426): furin [K01349; EC 3.4.21.75]
- CDK9 (134523719): cyclin-dependent kinase 9 [K02211; EC 2.7.11.22, 2.7.11.23]
- PPIA (134526691): peptidyl-prolyl cis-trans isomerase A (cyclophilin A) [K03767; EC 5.2.1.8]
- 134511429: C-C chemokine receptor type 5-like [K04180]
- 134511431: C-C chemokine receptor type 2-like [K04180]
- CXCR4 (134518449): (RefSeq) C-X-C chemokine receptor type 4 [K04189]
- EP300 (134509873): E1A/CREB-binding protein [K04498; EC 2.3.1.48]
- CREBBP (134519195): E1A/CREB-binding protein [K04498; EC 2.3.1.48]
- KAT2B (134511356): histone acetyltransferase [K06062; EC 2.3.1.48]
- KAT2A (134524441): histone acetyltransferase [K06062; EC 2.3.1.48]
- CD4 (134509843): (RefSeq) T-cell surface glycoprotein CD4 isoform X1 [K06454]
- RAN (134522779): GTP-binding nuclear protein Ran [K07936]
- PIN1 (134507947): peptidyl-prolyl cis-trans isomerase NIMA-interacting 1 [K09578; EC 5.2.1.8]
- MAP1B (134508326): microtubule-associated protein 1 [K10429]
- MAP1A (134520438): microtubule-associated protein 1 [K10429]
- MAP1S (134526247): microtubule-associated protein 1 [K10429]
- SMARCB1 (134522745): SWI/SNF-related matrix-associated actin-dependent regulator of chromatin subfamily B member 1 [K11648]
- RGPD4 (134517254): (RefSeq) ranBP2-like and GRIP domain-containing protein 4 isoform X1 [K12172; EC 2.3.2.-]
- HGS (134523295): hepatocyte growth factor-regulated tyrosine kinase substrate [K12182]
- TSG101 (134514061): ESCRT-I complex subunit TSG101 [K12183]
- CHMP6 (134523393): charged multivesicular body protein 6 [K12195]
- VPS4B (134511694): vacuolar protein-sorting-associated protein 4 [K12196]
- VPS4A (134515676): vacuolar protein-sorting-associated protein 4 [K12196]
- PDCD6IP (134511471): programmed cell death 6-interacting protein [K12200]
- XPO1 (134513975): exportin-1 [K14290]
- NUP153 (134511616): nuclear pore complex protein Nup153 [K14296]
- CPSF6 (134510101): cleavage and polyadenylation specificity factor subunit 6/7 [K14398]
- CPSF7 (134514961): cleavage and polyadenylation specificity factor subunit 6/7 [K14398]
- 134520171: interferon-induced GTP-binding protein Mx [K14754]
- SUPT4H1 (134518829): transcription elongation factor SPT4 [K15171]
- NELFA (134516480): negative elongation factor A [K15179]
- NELFB (134523808): negative elongation factor B [K15180]
- NELFCD (134522284): negative elongation factor C/D [K15181]
- ELL2 (134508785): RNA polymerase II elongation factor ELL [K15183]
- ELL (134526160): RNA polymerase II elongation factor ELL [K15183]
- AFF4 (134522181): AF4/FMR2 family member 4 [K15185]
- MLLT3 (134508850): YEATS domain-containing protein 1/3 [K15187]
- MLLT1 (134526232): YEATS domain-containing protein 1/3 [K15187]
- CCNT2 (134518313): cyclin T [K15188]
- CCNT1 (134526781): cyclin T [K15188]
- TNPO3 (134510450): transportin-3 [K15436]
- BICD1 (134508181): protein bicaudal D [K18739]
- BICD2 (134521402): protein bicaudal D [K18739]
- SAMHD1 (134522374): deoxynucleoside triphosphate triphosphohydrolase SAMHD1 [K22544; EC 3.1.5.-]
- PSIP1 (134509048): PC4 and SFRS1-interacting protein [K25057]
- SERINC5 (134508334): serine incorporator 5 [K25655]
- MDFIC (134510203): MyoD family inhibitor domain-containing protein [K27688]
